MapMan bin: External stimuli response > pathogen > pattern-triggered immunity (PTI) network > bacterial elicitor response > FLS2-BAK1 flagellin receptor complex > co-receptor kinase component (BAK1)
Species: Calamus simplicifolius
Database: MapMan bin assignment (PLAZA 5.0)
Identifier: 26.9.1.1.1.2
Parent bin: External stimuli response > pathogen > pattern-triggered immunity (PTI) network > bacterial elicitor response > FLS2-BAK1 flagellin receptor complex

Genes assigned to this bin (5):
CALSI_Maker00027457, CALSI_Maker00000323, CALSI_Maker00030553, CALSI_Maker00039097, CALSI_Maker00000181
